Organism: Pedobacter steynii. Proteins placed by automatic annotation (unreviewed entries).

Other members. Genes: BFS30_01425 (A0A1D7QBC9), BFS30_02185 (A0A1D7QBW4), BFS30_19735 (A0A1D7QKJ9), BFS30_00405 (A0A1D7QPP3), SAMN05421820_10121 (A0A1G9IQ70), SAMN05421820_103225 (A0A1G9REZ9), SAMN05421820_103402 (A0A1G9RY32)

Pathway: methylamine degradation (one-carbon metabolism) in Pedobacter steynii.
